Peptidoglycan biosynthesis in Lacibacter cauensis

Class: Cell wall biogenesis. Proteins placed by automatic annotation (unreviewed entries).

Member: D-alanine--D-alanine ligase (EC 6.3.2.4). Genes: ddl (IQ13_2969, A0A562SHM7)
  2 D-alanine + ATP = D-alanyl-D-alanine + ADP + phosphate + H(+) [RHEA:11224]
Member: UDP-N-acetylmuramate dehydrogenase (EC 1.3.1.98). Genes: murB (IQ13_3727, A0A562SDX9)
  UDP-N-acetyl-alpha-D-muramate + NADP(+) = UDP-N-acetyl-3-O-(1-carboxyvinyl)-alpha-D-glucosamine + NADPH + H(+) [RHEA:12248]
Member: glutamate racemase (EC 5.1.1.3). Genes: murI (IQ13_2541, A0A562SK87)
  L-glutamate = D-glutamate [RHEA:12813]
Member: UDP-N-acetylmuramoyl-L-alanine--D-glutamate ligase (EC 6.3.2.9). Genes: murD (IQ13_1893, A0A562SRM1)
  UDP-N-acetyl-alpha-D-muramoyl-L-alanine + D-glutamate + ATP = UDP-N-acetyl-alpha-D-muramoyl-L-alanyl-D-glutamate + ADP + phosphate + H(+) [RHEA:16429]
Member: UDP-N-acetylglucosamine 1-carboxyvinyltransferase (EC 2.5.1.7). Genes: murA (IQ13_2635, A0A562SK28)
  phosphoenolpyruvate + UDP-N-acetyl-alpha-D-glucosamine = UDP-N-acetyl-3-O-(1-carboxyvinyl)-alpha-D-glucosamine + phosphate [RHEA:18681]
Member: UDP-N-acetylmuramate--L-alanine ligase (EC 6.3.2.8). Genes: murC (IQ13_1896, A0A562SRB6)
  UDP-N-acetyl-alpha-D-muramate + L-alanine + ATP = UDP-N-acetyl-alpha-D-muramoyl-L-alanine + ADP + phosphate + H(+) [RHEA:23372]
Member: UDP-N-acetylmuramoyl-L-alanyl-D-glutamate--2,6-diaminopimelate ligase (EC 6.3.2.13). Genes: murE (IQ13_1891, A0A562SSI7)
  UDP-N-acetyl-alpha-D-muramoyl-L-alanyl-D-glutamate + meso-2,6-diaminopimelate + ATP = UDP-N-acetyl-alpha-D-muramoyl-L-alanyl-gamma-D-glutamyl-meso-2,6-diaminopimelate + ADP + phosphate + H(+) [RHEA:23676]
Member: peptidoglycan glycosyltransferase (EC 2.4.99.28). Genes: mtgA (IQ13_2657, A0A562SK59)
  [GlcNAc-(1->4)-Mur2Ac(oyl-L-Ala-gamma-D-Glu-L-Lys-D-Ala-D-Ala)](n)-di-trans,octa-cis-undecaprenyl diphosphate + beta-D-GlcNAc-(1->4)-Mur2Ac(oyl-L-Ala-gamma-D-Glu-L-Lys-D-Ala-D-Ala)-di-trans,octa-cis-undecaprenyl diphosphate = [GlcNAc-(1->4)-Mur2Ac(oyl-L-Ala-gamma-D-Glu-L-Lys-D-Ala-D-Ala)](n+1)-di-trans,octa-cis-undecaprenyl diphosphate + di-trans,octa-cis-undecaprenyl diphosphate + H(+) [RHEA:23708]
Member: UDP-N-acetylmuramoyl-tripeptide--D-alanyl-D-alanine ligase (EC 6.3.2.10). Genes: murF (IQ13_2273, A0A562SJ06)
  D-alanyl-D-alanine + UDP-N-acetyl-alpha-D-muramoyl-L-alanyl-gamma-D-glutamyl-meso-2,6-diaminopimelate + ATP = UDP-N-acetyl-alpha-D-muramoyl-L-alanyl-gamma-D-glutamyl-meso-2,6-diaminopimeloyl-D-alanyl-D-alanine + ADP + phosphate + H(+) [RHEA:28374]
Member: phospho-N-acetylmuramoyl-pentapeptide-transferase (EC 2.7.8.13). Genes: mraY (IQ13_1892, A0A562SR89)
  UDP-N-acetyl-alpha-D-muramoyl-L-alanyl-gamma-D-glutamyl-meso-2,6-diaminopimeloyl-D-alanyl-D-alanine + di-trans,octa-cis-undecaprenyl phosphate = di-trans,octa-cis-undecaprenyl diphospho-N-acetyl-alpha-D-muramoyl-L-alanyl-D-glutamyl-meso-2,6-diaminopimeloyl-D-alanyl-D-alanine + UMP [RHEA:28386]
Member: undecaprenyldiphospho-muramoylpentapeptide beta-N-acetylglucosaminyltransferase (EC 2.4.1.227). Genes: murG (IQ13_1895, A0A562SSK5)
  di-trans,octa-cis-undecaprenyl diphospho-N-acetyl-alpha-D-muramoyl-L-alanyl-D-glutamyl-meso-2,6-diaminopimeloyl-D-alanyl-D-alanine + UDP-N-acetyl-alpha-D-glucosamine = di-trans,octa-cis-undecaprenyl diphospho-[N-acetyl-alpha-D-glucosaminyl-(1->4)]-N-acetyl-alpha-D-muramoyl-L-alanyl-D-glutamyl-meso-2,6-diaminopimeloyl-D-alanyl-D-alanine + UDP + H(+) [RHEA:31227]
Other members. Genes: IQ13_3895 (A0A562SG16), IQ13_3162 (A0A562SGR4), IQ13_1578 (A0A562SRL8), IQ13_1968 (A0A562SST4), IQ13_1995 (A0A562SSU4)
